Organism: Panicum hallii
Source: MapMan bin assignment (PLAZA 5.0)

O-acetyltransferase (3):
Pahal.3G165400, Pahal.9G487800, Pahal.7G011900

O-acetyltransferase (17):
Pahal.8G003300, Pahal.3G316700, Pahal.3G002600, Pahal.8G003200, Pahal.8G002000, Pahal.9G034400, Pahal.9G502700, Pahal.9G502500, Pahal.3G318600, Pahal.9G034200, Pahal.5G104100, Pahal.3G002700, Pahal.2G499400, Pahal.9G034500, Pahal.9G034300, Pahal.J020100, Pahal.3G002500

Glucuronoxylan 4-O-methyltransferase (1):
Pahal.3G057000

Endo-beta-1,4-xylanase (6):
Pahal.5G464000, Pahal.2G118500, Pahal.3G301800, Pahal.5G463900, Pahal.9G138000, Pahal.9G307700

MapMan bin: Cell wall organisation > hemicellulose > xylan > modification and degradation
Identifier: 21.2.2.2
Parent bin: Cell wall organisation > hemicellulose > xylan
Child terms with annotated genes: Cell wall organisation > hemicellulose > xylan > modification and degradation > O-acetyltransferase (RWA) (3); Cell wall organisation > hemicellulose > xylan > modification and degradation > xylan O-acetyltransferase (XOAT) (17); Cell wall organisation > hemicellulose > xylan > modification and degradation > glucuronoxylan 4-O-methyltransferase (1); Cell wall organisation > hemicellulose > xylan > modification and degradation > endo-beta-1,4-xylanase (6)
